One subsystem of AGORA2 Escherichia coli ERR2221128, a genome-scale metabolic model of Escherichia coli ERR2221128, version 2.01: 128 reactions and 10 genes.

- 10-methyl-trans-undec-2-enoyl-ACP + H+ + NADH => 10-methyl-undecanoyl-ACP + NAD+ in the cytosol. 10-methyl-trans-undec-2-enoyl-ACPNAD+ oxidoreductase (A-specific) (EC 1.3.1.9), encoded by ERR2221128.contigs.RAST.CDS.2375.
- 10-methyl-undecanoyl-ACP + H+ + Malonyl-[acyl-carrier protein] => 12-methyl-3-oxo-tridecanoyl-ACP + acyl carrier protein + CO2 in the cytosol. 10-methyl-undecanoyl-ACPmalonyl-[acyl-carrier-protein] C-acyltransferase (decarboxylating) (EC 2.3.1.41), encoded by ERR2221128.contigs.RAST.CDS.2120 and ERR2221128.contigs.RAST.CDS.2116.
- 12-methyl-3-oxo-tridecanoyl-ACP + H+ + NADPH <=> 12-methyl-3-hydroxy-tridecanoyl-ACP + NADP+ in the cytosol. 12-methyl-3-oxo-tridecanoyl-ACPNADP+ oxidoreductase (EC 1.1.1.100), encoded by ERR2221128.contigs.RAST.CDS.4603 or ERR2221128.contigs.RAST.CDS.2118.
- acyl carrier protein + CO2 + H2O + Myristoyl-ACP (n-C14:0ACP) + 2 NADP+ => Dodecanoyl-ACP (n-C12:0ACP) + 3 H+ + Malonyl-[acyl-carrier protein] + 2 NADPH in the cytosol. Fatty-acyl-ACP synthase (n-C14:0ACP), reversed, no gene assigned.
- Dodecanoyl-ACP (n-C12:0ACP) + H+ + Malonyl-[acyl-carrier protein] => 3-Oxotetradecanoyl-[acyl-carrier protein] + acyl carrier protein + CO2 in the cytosol. 3-oxoacyl-[acyl-carrier-protein] synthase (n-C14:0) (EC 2.3.1.41), encoded by (ERR2221128.contigs.RAST.CDS.2116 and ERR2221128.contigs.RAST.CDS.2120) or ERR2221128.contigs.RAST.CDS.2855.
- 3-Oxotetradecanoyl-[acyl-carrier protein] + H+ + NADPH <=> (R)-3-Hydroxytetradecanoyl-[acyl-carrier protein] + NADP+ in the cytosol. 3-oxoacyl-[acyl-carrier-protein] reductase (n-C14:0) (EC 1.1.1.100), encoded by ERR2221128.contigs.RAST.CDS.2118 or ERR2221128.contigs.RAST.CDS.4603.
- (R)-3-Hydroxytetradecanoyl-[acyl-carrier protein] => H2O + trans-Tetradec-2-enoyl-[acyl-carrier protein] in the cytosol. 3-hydroxyacyl-[acyl-carrier-protein] dehydratase (n-C14:0) (EC 4.2.1.59), no gene assigned.
- H+ + NADH + trans-Tetradec-2-enoyl-[acyl-carrier protein] => Myristoyl-ACP (n-C14:0ACP) + NAD+ in the cytosol. enoyl-[acyl-carrier-protein] reductase (NADH) (n-C14:0) (EC 1.3.1.9), encoded by ERR2221128.contigs.RAST.CDS.2375.
- H+ + Malonyl-[acyl-carrier protein] + Myristoyl-ACP (n-C14:0ACP) => 3-Oxohexadecanoyl-[acyl-carrier protein] + acyl carrier protein + CO2 in the cytosol. 3-oxoacyl-[acyl-carrier-protein] synthase (n-C16:0) (EC 2.3.1.41), encoded by (ERR2221128.contigs.RAST.CDS.2116 and ERR2221128.contigs.RAST.CDS.2120) or ERR2221128.contigs.RAST.CDS.2855.
- 3-Oxohexadecanoyl-[acyl-carrier protein] + H+ + NADPH <=> R-3-hydroxypalmitoyl-[acyl-carrier protein] + NADP+ in the cytosol. 3-oxoacyl-[acyl-carrier-protein] reductase (n-C16:0) (EC 1.1.1.100), encoded by ERR2221128.contigs.RAST.CDS.2118 or ERR2221128.contigs.RAST.CDS.4603.
- R-3-hydroxypalmitoyl-[acyl-carrier protein] => H2O + trans-Hexadec-2-enoyl-[acyl-carrier protein] in the cytosol. 3-hydroxyacyl-[acyl-carrier-protein] dehydratase (n-C16:0) (EC 4.2.1.59), no gene assigned.
- H+ + NADH + trans-Hexadec-2-enoyl-[acyl-carrier protein] => NAD+ + Palmitoyl-ACP (n-C16:0ACP) in the cytosol. enoyl-[acyl-carrier-protein] reductase (NADH) (n-C16:0) (EC 1.3.1.9), encoded by ERR2221128.contigs.RAST.CDS.2375.
- H+ + Malonyl-[acyl-carrier protein] + Palmitoyl-ACP (n-C16:0ACP) => 3-Oxooctadecanoyl-[acyl-carrier protein] + acyl carrier protein + CO2 in the cytosol. 3-oxoacyl-[acyl-carrier-protein] synthase (n-C18:0) (EC 2.3.1.41), encoded by ERR2221128.contigs.RAST.CDS.2116 and ERR2221128.contigs.RAST.CDS.2120.
- 3-Oxooctadecanoyl-[acyl-carrier protein] + H+ + NADPH <=> (R)-3-Hydroxyoctadecanoyl-[acyl-carrier protein] + NADP+ in the cytosol. 3-oxoacyl-[acyl-carrier-protein] reductase (n-C18:0) (EC 1.1.1.100), encoded by ERR2221128.contigs.RAST.CDS.4603 or ERR2221128.contigs.RAST.CDS.2118.
- (R)-3-Hydroxyoctadecanoyl-[acyl-carrier protein] => H2O + trans-octadec-2-enoyl-[acyl-carrier protein] in the cytosol. 3-hydroxyacyl-[acyl-carrier-protein] dehydratase (n-C18:0) (EC 4.2.1.59), no gene assigned.
- H+ + NADH + trans-octadec-2-enoyl-[acyl-carrier protein] => NAD+ + Octadecanoyl-ACP (n-C18:0ACP) in the cytosol. enoyl-[acyl-carrier-protein] reductase (NADH) (n-C18:0) (EC 1.3.1.9), encoded by ERR2221128.contigs.RAST.CDS.2375.
- H+ + Malonyl-[acyl-carrier protein] + Octanoyl-ACP (n-C8:0ACP) => 3-Oxodecanoyl-[acyl-carrier protein] + acyl carrier protein + CO2 in the cytosol. 3-oxoacyl-[acyl-carrier-protein] synthase (n-C10:0) (EC 2.3.1.41), encoded by (ERR2221128.contigs.RAST.CDS.2120 and ERR2221128.contigs.RAST.CDS.2116) or ERR2221128.contigs.RAST.CDS.2855.
- 3-Oxodecanoyl-[acyl-carrier protein] + H+ + NADPH <=> (R)-3-Hydroxydecanoyl-[acyl-carrier protein] + NADP+ in the cytosol. 3-oxoacyl-[acyl-carrier-protein] reductase (n-C10:0) (EC 1.1.1.100), encoded by ERR2221128.contigs.RAST.CDS.4603 or ERR2221128.contigs.RAST.CDS.2118.
- (R)-3-Hydroxydecanoyl-[acyl-carrier protein] => H2O + trans-Dec-2-enoyl-[acyl-carrier protein] in the cytosol. 3-hydroxyacyl-[acyl-carrier-protein] dehydratase (n-C10:0) (EC 4.2.1.59), no gene assigned.
- H+ + NADH + trans-Dec-2-enoyl-[acyl-carrier protein] => Decanoyl-ACP (n-C10:0ACP) + NAD+ in the cytosol. enoyl-[acyl-carrier-protein] reductase (NADH) (n-C10:0) (EC 1.3.1.9), encoded by ERR2221128.contigs.RAST.CDS.2375.
- Decanoyl-ACP (n-C10:0ACP) + H+ + Malonyl-[acyl-carrier protein] => 3-Oxododecanoyl-[acyl-carrier protein] + acyl carrier protein + CO2 in the cytosol. 3-oxoacyl-[acyl-carrier-protein] synthase (n-C12:0) (EC 2.3.1.41), encoded by (ERR2221128.contigs.RAST.CDS.2116 and ERR2221128.contigs.RAST.CDS.2120) or ERR2221128.contigs.RAST.CDS.2855.
- 3-Oxododecanoyl-[acyl-carrier protein] + H+ + NADPH <=> (R)-3-Hydroxydodecanoyl-[acyl-carrier protein] + NADP+ in the cytosol. 3-oxoacyl-[acyl-carrier-protein] reductase (n-C12:0) (EC 1.1.1.100), encoded by ERR2221128.contigs.RAST.CDS.4603 or ERR2221128.contigs.RAST.CDS.2118.
- (R)-3-Hydroxydodecanoyl-[acyl-carrier protein] => H2O + trans-Dodec-2-enoyl-[acyl-carrier protein] in the cytosol. 3-hydroxyacyl-[acyl-carrier-protein] dehydratase (n-C12:0) (EC 4.2.1.59), no gene assigned.
- H+ + NADH + trans-Dodec-2-enoyl-[acyl-carrier protein] => Dodecanoyl-ACP (n-C12:0ACP) + NAD+ in the cytosol. enoyl-[acyl-carrier-protein] reductase (NADH) (n-C12:0) (EC 1.3.1.9), encoded by ERR2221128.contigs.RAST.CDS.2375.
- 10-methyl-dodecanoyl-ACP + H+ + Malonyl-[acyl-carrier protein] => 12-methyl-3-oxo-tetra-decanoyl-ACP + acyl carrier protein + CO2 in the cytosol. 10-methyl-dodecanoyl-ACPmalonyl-[acyl-carrier-protein] C-acyltransferase (decarboxylating) (EC 2.3.1.41), encoded by ERR2221128.contigs.RAST.CDS.2116 and ERR2221128.contigs.RAST.CDS.2120.
- 12-methyl-3-oxo-tetra-decanoyl-ACP + H+ + NADPH <=> 12-methyl-3-hydroxy-tetra-decanoyl-ACP + NADP+ in the cytosol. 12-methyl-3-oxo-tetra-decanoyl-ACPNADP+ oxidoreductase (EC 1.1.1.100), encoded by ERR2221128.contigs.RAST.CDS.4603 or ERR2221128.contigs.RAST.CDS.2118.
- 12-methyl-3-hydroxy-tetra-decanoyl-ACP => 12-methyl-trans-tetra-dec-2-enoyl-ACP + H2O in the cytosol. 12-methyl-3-hydroxy-tetra-decanoyl-ACP hydro-lyase (EC 4.2.1.59), no gene assigned.
- 12-methyl-trans-tetra-dec-2-enoyl-ACP + H+ + NADH => 12-methyl-tetra-decanoyl-ACP + NAD+ in the cytosol. 12-methyl-trans-tetra-dec-2-enoyl-ACPNAD+ oxidoreductase (A-specific) (EC 1.3.1.9), encoded by ERR2221128.contigs.RAST.CDS.2375.
- 12-methyl-tetra-decanoyl-ACP + H+ + Malonyl-[acyl-carrier protein] => 14-methyl-3-oxo-hexa-decanoyl-ACP + acyl carrier protein + CO2 in the cytosol. 12-methyl-tetra-decanoyl-ACPmalonyl-[acyl-carrier-protein] C-acyltransferase (decarboxylating) (EC 2.3.1.41), encoded by ERR2221128.contigs.RAST.CDS.2116 and ERR2221128.contigs.RAST.CDS.2120.
- 14-methyl-3-oxo-hexa-decanoyl-ACP + H+ + NADPH <=> 14-methyl-3-hydroxy-hexa-decanoyl-ACP + NADP+ in the cytosol. 14-methyl-3-oxo-hexa-decanoyl-ACPNADP+ oxidoreductase (EC 1.1.1.100), encoded by ERR2221128.contigs.RAST.CDS.2118 or ERR2221128.contigs.RAST.CDS.4603.
- 14-methyl-3-hydroxy-hexa-decanoyl-ACP => 14-methyl-trans-hexa-dec-2-enoyl-ACP + H2O in the cytosol. 14-methyl-3-hydroxy-hexa-decanoyl-ACP hydro-lyase (EC 4.2.1.59), no gene assigned.
- 14-methyl-trans-hexa-dec-2-enoyl-ACP + H+ + NADH => 14-methyl-hexa-decanoyl-ACP + NAD+ in the cytosol. 14-methyl-trans-hexa-dec-2-enoyl-ACPNAD+ oxidoreductase (A-specific) (EC 1.3.1.9), encoded by ERR2221128.contigs.RAST.CDS.2375.
- 11-methyl-dodecanoyl-ACP + H+ + Malonyl-[acyl-carrier protein] => 13-methyl-3-oxo-tetra-decanoyl-ACP + acyl carrier protein + CO2 in the cytosol. 11-methyl-dodecanoyl-ACPmalonyl-[acyl-carrier-protein] C-acyltransferase (decarboxylating) (EC 2.3.1.41), encoded by ERR2221128.contigs.RAST.CDS.2116 and ERR2221128.contigs.RAST.CDS.2120.
- 13-methyl-3-oxo-tetra-decanoyl-ACP + H+ + NADPH <=> 13-methyl-3-hydroxy-tetra-decanoyl-ACP + NADP+ in the cytosol. 13-methyl-3-oxo-tetra-decanoyl-ACPNADP+ oxidoreductase (EC 1.1.1.100), encoded by ERR2221128.contigs.RAST.CDS.4603 or ERR2221128.contigs.RAST.CDS.2118.
- 13-methyl-3-hydroxy-tetra-decanoyl-ACP => 13-methyl-trans-tetra-dec-2-enoyl-ACP + H2O in the cytosol. 13-methyl-3-hydroxy-tetra-decanoyl-ACP hydro-lyase (EC 4.2.1.59), no gene assigned.
- 13-methyl-trans-tetra-dec-2-enoyl-ACP + H+ + NADH => 13-methyl-tetra-decanoyl-ACP + NAD+ in the cytosol. 13-methyl-trans-tetra-dec-2-enoyl-ACPNAD+ oxidoreductase (A-specific) (EC 1.3.1.9), encoded by ERR2221128.contigs.RAST.CDS.2375.
- 13-methyl-tetra-decanoyl-ACP + H+ + Malonyl-[acyl-carrier protein] => 15-methyl-3-oxo-hexa-decanoyl-ACP + acyl carrier protein + CO2 in the cytosol. 13-methyl-tetra-decanoyl-ACPmalonyl-[acyl-carrier-protein] C-acyltransferase (decarboxylating) (EC 2.3.1.41), encoded by ERR2221128.contigs.RAST.CDS.2116 and ERR2221128.contigs.RAST.CDS.2120.
- 15-methyl-3-oxo-hexa-decanoyl-ACP + H+ + NADPH <=> 15-methyl-3-hydroxy-hexa-decanoyl-ACP + NADP+ in the cytosol. 15-methyl-3-oxo-hexa-decanoyl-ACPNADP+ oxidoreductase (EC 1.1.1.100), encoded by ERR2221128.contigs.RAST.CDS.4603 or ERR2221128.contigs.RAST.CDS.2118.
- 15-methyl-3-hydroxy-hexa-decanoyl-ACP => 15-methyl-trans-hexa-dec-2-enoyl-ACP + H2O in the cytosol. 15-methyl-3-hydroxy-hexa-decanoyl-ACP hydro-lyase (EC 4.2.1.59), no gene assigned.
- 15-methyl-trans-hexa-dec-2-enoyl-ACP + H+ + NADH => 15-methyl-hexa-decanoyl-ACP + NAD+ in the cytosol. 15-methyl-trans-hexa-dec-2-enoyl-ACPNAD+ oxidoreductase (A-specific) (EC 1.3.1.9), encoded by ERR2221128.contigs.RAST.CDS.2375.
- 12-methyl-tridecanoyl-ACP + H+ + Malonyl-[acyl-carrier protein] => 14-methyl-3-oxo-pentadecanoyl-ACP + acyl carrier protein + CO2 in the cytosol. 12-methyl-tridecanoyl-ACPmalonyl-[acyl-carrier-protein] C-acyltransferase (decarboxylating) (EC 2.3.1.41), encoded by ERR2221128.contigs.RAST.CDS.2120 and ERR2221128.contigs.RAST.CDS.2116.
- 14-methyl-3-oxo-pentadecanoyl-ACP + H+ + NADPH <=> 14-methyl-3-hydroxy-pentadecanoyl-ACP + NADP+ in the cytosol. 14-methyl-3-oxo-pentadecanoyl-ACPNADP+ oxidoreductase (EC 1.1.1.100), encoded by ERR2221128.contigs.RAST.CDS.4603 or ERR2221128.contigs.RAST.CDS.2118.
- 2-methylpropionyl-ACP,isobutyryl-ACP + H+ + Malonyl-[acyl-carrier protein] => 4-methyl-3-oxo-pentanoyl-ACP + acyl carrier protein + CO2 in the cytosol. 2-methylpropionyl-ACPmalonyl-[acyl-carrier-protein] C-acyltransferase (decarboxylating) (EC 2.3.1.41), encoded by ERR2221128.contigs.RAST.CDS.2120 and ERR2221128.contigs.RAST.CDS.2116.
- 4-methyl-3-oxo-pentanoyl-ACP + H+ + NADPH <=> 4-methyl-3-hydroxy-pentanoyl-ACP + NADP+ in the cytosol. 4-methyl-3-oxo-pentanoyl-ACPNADP+ oxidoreductase (EC 1.1.1.100), encoded by ERR2221128.contigs.RAST.CDS.4603 or ERR2221128.contigs.RAST.CDS.2118.
- 3-methylbutanoyl-ACP,isovaleryl-ACP + H+ + Malonyl-[acyl-carrier protein] => 5-methyl-3-oxo-hexanoyl-ACP + acyl carrier protein + CO2 in the cytosol. 3-methylbutanoyl-ACPmalonyl-[acyl-carrier-protein] C-acyltransferase (decarboxylating) (EC 2.3.1.41), encoded by ERR2221128.contigs.RAST.CDS.2120 and ERR2221128.contigs.RAST.CDS.2116.
- 5-methyl-3-oxo-hexanoyl-ACP + H+ + NADPH <=> 5-methyl-3-hydroxy-hexanoyl-ACP + NADP+ in the cytosol. 5-methyl-3-oxo-hexanoyl-ACPNADP+ oxidoreductase (EC 1.1.1.100), encoded by ERR2221128.contigs.RAST.CDS.2118 or ERR2221128.contigs.RAST.CDS.4603.
- 5-methyl-3-hydroxy-hexanoyl-ACP => 5-methyl-trans-hex-2-enoyl-ACP + H2O in the cytosol. 5-methyl-3-hydroxy-hexanoyl-ACP hydro-lyase (EC 4.2.1.59), no gene assigned.
- 5-methyl-trans-hex-2-enoyl-ACP + H+ + NADH => 5-methyl-hexanoyl-ACP + NAD+ in the cytosol. 5-methyl-trans-hex-2-enoyl-ACPNAD+ oxidoreductase (A-specific) (EC 1.3.1.9), encoded by ERR2221128.contigs.RAST.CDS.2375.
- 5-methyl-hexanoyl-ACP + H+ + Malonyl-[acyl-carrier protein] => 7-methyl-3-oxo-octanoyl-ACP + acyl carrier protein + CO2 in the cytosol. 5-methyl-hexanoyl-ACPmalonyl-[acyl-carrier-protein] C-acyltransferase (decarboxylating) (EC 2.3.1.41), encoded by ERR2221128.contigs.RAST.CDS.2116 and ERR2221128.contigs.RAST.CDS.2120.
- 7-methyl-3-oxo-octanoyl-ACP + H+ + NADPH <=> 7-methyl-3-hydroxy-octanoyl-ACP + NADP+ in the cytosol. 7-methyl-3-oxo-octanoyl-ACPNADP+ oxidoreductase (EC 1.1.1.100), encoded by ERR2221128.contigs.RAST.CDS.2118 or ERR2221128.contigs.RAST.CDS.4603.
- 7-methyl-3-hydroxy-octanoyl-ACP => 7-methyl-trans-oct-2-enoyl-ACP + H2O in the cytosol. 7-methyl-3-hydroxy-octanoyl-ACP hydro-lyase (EC 4.2.1.59), no gene assigned.
- 7-methyl-trans-oct-2-enoyl-ACP + H+ + NADH => 7-methyl-octanoyl-ACP + NAD+ in the cytosol. 7-methyl-trans-oct-2-enoyl-ACPNAD+ oxidoreductase (A-specific) (EC 1.3.1.9), encoded by ERR2221128.contigs.RAST.CDS.2375.
- 7-methyl-octanoyl-ACP + H+ + Malonyl-[acyl-carrier protein] => 9-methyl-3-oxo-decanoyl-ACP + acyl carrier protein + CO2 in the cytosol. 7-methyl-octanoyl-ACPmalonyl-[acyl-carrier-protein] C-acyltransferase (decarboxylating) (EC 2.3.1.41), encoded by ERR2221128.contigs.RAST.CDS.2116 and ERR2221128.contigs.RAST.CDS.2120.
- 9-methyl-3-oxo-decanoyl-ACP + H+ + NADPH <=> 9-methyl-3-hydroxy-decanoyl-ACP + NADP+ in the cytosol. 9-methyl-3-oxo-decanoyl-ACPNADP+ oxidoreductase (EC 1.1.1.100), encoded by ERR2221128.contigs.RAST.CDS.4603 or ERR2221128.contigs.RAST.CDS.2118.
- 9-methyl-3-hydroxy-decanoyl-ACP => 9-methyl-trans-dec-2-enoyl-ACP + H2O in the cytosol. 9-methyl-3-hydroxy-decanoyl-ACP hydro-lyase (EC 4.2.1.59), no gene assigned.
- 9-methyl-trans-dec-2-enoyl-ACP + H+ + NADH => 9-methyl-decanoyl-ACP + NAD+ in the cytosol. 9-methyl-trans-dec-2-enoyl-ACPNAD+ oxidoreductase (A-specific) (EC 1.3.1.9), encoded by ERR2221128.contigs.RAST.CDS.2375.
- 9-methyl-decanoyl-ACP + H+ + Malonyl-[acyl-carrier protein] => 11-methyl-3-oxo-dodecanoyl-ACP + acyl carrier protein + CO2 in the cytosol. 9-methyl-decanoyl-ACPmalonyl-[acyl-carrier-protein] C-acyltransferase (decarboxylating) (EC 2.3.1.41), encoded by ERR2221128.contigs.RAST.CDS.2120 and ERR2221128.contigs.RAST.CDS.2116.
- 11-methyl-3-oxo-dodecanoyl-ACP + H+ + NADPH <=> 11-methyl-3-hydroxy-dodecanoyl-ACP + NADP+ in the cytosol. 11-methyl-3-oxo-dodecanoyl-ACPNADP+ oxidoreductase (EC 1.1.1.100), encoded by ERR2221128.contigs.RAST.CDS.4603 or ERR2221128.contigs.RAST.CDS.2118.
- 11-methyl-3-hydroxy-dodecanoyl-ACP => 11-methyl-trans-dodec-2-enoyl-ACP + H2O in the cytosol. 11-methyl-3-hydroxy-dodecanoyl-ACP hydro-lyase (EC 4.2.1.59), no gene assigned.
- 11-methyl-trans-dodec-2-enoyl-ACP + H+ + NADH => 11-methyl-dodecanoyl-ACP + NAD+ in the cytosol. 11-methyl-trans-dodec-2-enoyl-ACPNAD+ oxidoreductase (A-specific) (EC 1.3.1.9), encoded by ERR2221128.contigs.RAST.CDS.2375.
- 2-methylbutanoyl-ACP,2-methylbutyryl-ACP + H+ + Malonyl-[acyl-carrier protein] => 4-methyl-3-oxo-hexanoyl-ACP + acyl carrier protein + CO2 in the cytosol. 4-methyl-3-oxo-hexanoyl-ACPmalonyl-[acyl-carrier-protein] C-acyltransferase (decarboxylating) (EC 2.3.1.41), encoded by ERR2221128.contigs.RAST.CDS.2120 and ERR2221128.contigs.RAST.CDS.2116.
- 4-methyl-3-oxo-hexanoyl-ACP + H+ + NADPH <=> 4-methyl-3-hydroxy-hexanoyl-ACP + NADP+ in the cytosol. 4-methyl-3-oxo-hexanoyl-ACPNADP+ oxidoreductase (EC 1.1.1.100), encoded by ERR2221128.contigs.RAST.CDS.4603 or ERR2221128.contigs.RAST.CDS.2118.
- 4-methyl-3-hydroxy-hexanoyl-ACP => 4-methyl-trans-hex-2-enoyl-ACP + H2O in the cytosol. 4-methyl-3-hydroxy-hexanoyl-ACP hydro-lyase (EC 4.2.1.59), no gene assigned.
- 4-methyl-trans-hex-2-enoyl-ACP + H+ + NADH => 4-methyl-hexanoyl-ACP + NAD+ in the cytosol. 4-methyl-trans-hex-2-enoyl-ACPNAD+ oxidoreductase (A-specific) (EC 1.3.1.9), encoded by ERR2221128.contigs.RAST.CDS.2375.
- 4-methyl-hexanoyl-ACP + H+ + Malonyl-[acyl-carrier protein] => 6-methyl-3-oxo-octanoyl-ACP + acyl carrier protein + CO2 in the cytosol. 4-methyl-hexanoyl-ACPmalonyl-[acyl-carrier-protein] C-acyltransferase (decarboxylating) (EC 2.3.1.41), encoded by ERR2221128.contigs.RAST.CDS.2116 and ERR2221128.contigs.RAST.CDS.2120.
- 6-methyl-3-oxo-octanoyl-ACP + H+ + NADPH <=> 6-methyl-3-hydroxy-octanoyl-ACP + NADP+ in the cytosol. 6-methyl-3-oxo-octanoyl-ACPNADP+ oxidoreductase (EC 1.1.1.100), encoded by ERR2221128.contigs.RAST.CDS.4603 or ERR2221128.contigs.RAST.CDS.2118.
- 6-methyl-3-hydroxy-octanoyl-ACP => 6-methyl-trans-oct-2-enoyl-ACP + H2O in the cytosol. 6-methyl-3-hydroxy-octanoyl-ACP hydro-lyase (EC 4.2.1.59), no gene assigned.
- 6-methyl-trans-oct-2-enoyl-ACP + H+ + NADH => 6-methyl-octanoyl-ACP + NAD+ in the cytosol. 6-methyl-trans-oct-2-enoyl-ACPNAD+ oxidoreductase (A-specific) (EC 1.3.1.9), encoded by ERR2221128.contigs.RAST.CDS.2375.
- 6-methyl-octanoyl-ACP + H+ + Malonyl-[acyl-carrier protein] => 8-methyl-3-oxo-decanoyl-ACP + acyl carrier protein + CO2 in the cytosol. 6-methyl-octanoyl-ACPmalonyl-[acyl-carrier-protein] C-acyltransferase (decarboxylating) (EC 2.3.1.41), encoded by ERR2221128.contigs.RAST.CDS.2120 and ERR2221128.contigs.RAST.CDS.2116.
- 8-methyl-3-oxo-decanoyl-ACP + H+ + NADPH <=> 8-methyl-3-hydroxy-decanoyl-ACP + NADP+ in the cytosol. 8-methyl-3-oxo-decanoyl-ACPNADP+ oxidoreductase (EC 1.1.1.100), encoded by ERR2221128.contigs.RAST.CDS.4603 or ERR2221128.contigs.RAST.CDS.2118.
- 8-methyl-3-hydroxy-decanoyl-ACP => 8-methyl-trans-dec-2-enoyl-ACP + H2O in the cytosol. 8-methyl-3-hydroxy-decanoyl-ACP hydro-lyase (EC 4.2.1.59), no gene assigned.
- 8-methyl-trans-dec-2-enoyl-ACP + H+ + NADH => 8-methyl-decanoyl-ACP + NAD+ in the cytosol. 8-methyl-trans-dec-2-enoyl-ACPNAD+ oxidoreductase (A-specific) (EC 1.3.1.9), encoded by ERR2221128.contigs.RAST.CDS.2375.
- 8-methyl-decanoyl-ACP + H+ + Malonyl-[acyl-carrier protein] => 10-methyl-3-oxo-dodecanoyl-ACP + acyl carrier protein + CO2 in the cytosol. 8-methyl-decanoyl-ACPmalonyl-[acyl-carrier-protein] C-acyltransferase (decarboxylating) (EC 2.3.1.41), encoded by ERR2221128.contigs.RAST.CDS.2120 and ERR2221128.contigs.RAST.CDS.2116.
- 10-methyl-3-oxo-dodecanoyl-ACP + H+ + NADPH <=> 10-methyl-3-hydroxy-dodecanoyl-ACP + NADP+ in the cytosol. 10-methyl-3-oxo-dodecanoyl-ACPNADP+ oxidoreductase (EC 1.1.1.100), encoded by ERR2221128.contigs.RAST.CDS.2118 or ERR2221128.contigs.RAST.CDS.4603.
- 10-methyl-3-hydroxy-dodecanoyl-ACP => 10-methyl-trans-dodec-2-enoyl-ACP + H2O in the cytosol. 10-methyl-3-hydroxy-dodecanoyl-ACP hydro-lyase (EC 4.2.1.59), no gene assigned.
- 10-methyl-trans-dodec-2-enoyl-ACP + H+ + NADH => 10-methyl-dodecanoyl-ACP + NAD+ in the cytosol. 10-methyl-trans-dodec-2-enoyl-ACPNAD+ oxidoreductase (A-specific) (EC 1.3.1.9), encoded by ERR2221128.contigs.RAST.CDS.2375.
- 4-methyl-pentanoyl-ACP + H+ + Malonyl-[acyl-carrier protein] => 6-methyl-3-oxo-heptanoyl-ACP + acyl carrier protein + CO2 in the cytosol. 4-methyl-pentanoyl-ACPmalonyl-[acyl-carrier-protein] C-acyltransferase (decarboxylating) (EC 2.3.1.41), encoded by ERR2221128.contigs.RAST.CDS.2120 and ERR2221128.contigs.RAST.CDS.2116.
- 6-methyl-3-oxo-heptanoyl-ACP + H+ + NADPH <=> 6-methyl-3-hydroxy-heptanoyl-ACP + NADP+ in the cytosol. 6-methyl-3-oxo-heptanoyl-ACPNADP+ oxidoreductase (EC 1.1.1.100), encoded by ERR2221128.contigs.RAST.CDS.4603 or ERR2221128.contigs.RAST.CDS.2118.
- Butyryl-ACP (n-C4:0ACP) + H+ + Malonyl-[acyl-carrier protein] => 3-Oxohexanoyl-[acyl-carrier protein] + acyl carrier protein + CO2 in the cytosol. 3-oxoacyl-[acyl-carrier-protein] synthase (n-C6:0) (EC 2.3.1.41), encoded by (ERR2221128.contigs.RAST.CDS.2116 and ERR2221128.contigs.RAST.CDS.2120) or ERR2221128.contigs.RAST.CDS.2855.
- 3-Oxohexanoyl-[acyl-carrier protein] + H+ + NADPH <=> (R)-3-Hydroxyhexanoyl-[acyl-carrier protein] + NADP+ in the cytosol. 3-oxoacyl-[acyl-carrier-protein] reductase (n-C6:0) (EC 1.1.1.100), encoded by ERR2221128.contigs.RAST.CDS.4603 or ERR2221128.contigs.RAST.CDS.2118.
- (R)-3-Hydroxyhexanoyl-[acyl-carrier protein] => H2O + trans-Hex-2-enoyl-[acyl-carrier protein] in the cytosol. 3-hydroxyacyl-[acyl-carrier-protein] dehydratase (n-C6:0) (EC 4.2.1.59), no gene assigned.
- H+ + NADH + trans-Hex-2-enoyl-[acyl-carrier protein] => Hexanoyl-ACP (n-C6:0ACP) + NAD+ in the cytosol. enoyl-[acyl-carrier-protein] reductase (NADH) (n-C6:0) (EC 1.3.1.9), encoded by ERR2221128.contigs.RAST.CDS.2375.
- H+ + Hexanoyl-ACP (n-C6:0ACP) + Malonyl-[acyl-carrier protein] => 3-Oxooctanoyl-[acyl-carrier protein] + acyl carrier protein + CO2 in the cytosol. 3-oxoacyl-[acyl-carrier-protein] synthase (n-C8:0) (EC 2.3.1.41), encoded by (ERR2221128.contigs.RAST.CDS.2120 and ERR2221128.contigs.RAST.CDS.2116) or ERR2221128.contigs.RAST.CDS.2855.
- 3-Oxooctanoyl-[acyl-carrier protein] + H+ + NADPH <=> (R)-3-Hydroxyoctanoyl-[acyl-carrier protein] + NADP+ in the cytosol. 3-oxoacyl-[acyl-carrier-protein] reductase (n-C8:0) (EC 1.1.1.100), encoded by ERR2221128.contigs.RAST.CDS.4603 or ERR2221128.contigs.RAST.CDS.2118.
- (R)-3-Hydroxyoctanoyl-[acyl-carrier protein] => H2O + trans-Oct-2-enoyl-[acyl-carrier protein] in the cytosol. 3-hydroxyacyl-[acyl-carrier-protein] dehydratase (n-C8:0) (EC 4.2.1.59), no gene assigned.
- H+ + NADH + trans-Oct-2-enoyl-[acyl-carrier protein] => NAD+ + Octanoyl-ACP (n-C8:0ACP) in the cytosol. enoyl-[acyl-carrier-protein] reductase (NADH) (n-C8:0) (EC 1.3.1.9), encoded by ERR2221128.contigs.RAST.CDS.2375.
- 6-methyl-heptanoyl-ACP + H+ + Malonyl-[acyl-carrier protein] => 8-methyl-3-oxo-nonanoyl-ACP + acyl carrier protein + CO2 in the cytosol. 6-methyl-heptanoyl-ACPmalonyl-[acyl-carrier-protein] C-acyltransferase (decarboxylating) (EC 2.3.1.41), encoded by ERR2221128.contigs.RAST.CDS.2116 and ERR2221128.contigs.RAST.CDS.2120.
- 8-methyl-3-oxo-nonanoyl-ACP + H+ + NADPH <=> 8-methyl-3-hydroxy-nonanoyl-ACP + NADP+ in the cytosol. 8-methyl-3-oxo-nonanoyl-ACPNADP+ oxidoreductase (EC 1.1.1.100), encoded by ERR2221128.contigs.RAST.CDS.4603 or ERR2221128.contigs.RAST.CDS.2118.
- 8-methyl-nonanoyl-ACP + H+ + Malonyl-[acyl-carrier protein] => 10-methyl-3-oxo-undecanoyl-ACP + acyl carrier protein + CO2 in the cytosol. 8-methyl-nonanoyl-ACPmalonyl-[acyl-carrier-protein] C-acyltransferase (decarboxylating) (EC 2.3.1.41), encoded by ERR2221128.contigs.RAST.CDS.2116 and ERR2221128.contigs.RAST.CDS.2120.
- 10-methyl-3-oxo-undecanoyl-ACP + H+ + NADPH <=> 10-methyl-3-hydroxy-undecanoyl-ACP + NADP+ in the cytosol. 10-methyl-3-oxo-undecanoyl-ACPNADP+ oxidoreductase (EC 1.1.1.100), encoded by ERR2221128.contigs.RAST.CDS.2118 or ERR2221128.contigs.RAST.CDS.4603.
- Acetyl-ACP + H+ + Malonyl-[acyl-carrier protein] => acyl carrier protein + Acetoacetyl-ACP + CO2 in the cytosol. beta-ketoacyl-ACP synthase (EC 2.3.1.41), encoded by (ERR2221128.contigs.RAST.CDS.2116 and ERR2221128.contigs.RAST.CDS.2120) or ERR2221128.contigs.RAST.CDS.2855.
- Acetoacetyl-ACP + H+ + NADPH <=> (3R)-3-Hydroxyacyl-[acyl-carrier protein] + NADP+ in the cytosol. 3-oxoacyl-[acyl-carrier-protein] reductase (n-C4:0) (EC 1.1.1.100), encoded by ERR2221128.contigs.RAST.CDS.4603 or ERR2221128.contigs.RAST.CDS.2118.
- (3R)-3-Hydroxyacyl-[acyl-carrier protein] => But-2-enoyl-[acyl-carrier protein] + H2O in the cytosol. 3-hydroxyacyl-[acyl-carrier-protein] dehydratase (n-C4:0) (EC 4.2.1.59), no gene assigned.
- But-2-enoyl-[acyl-carrier protein] + H+ + NADH => Butyryl-ACP (n-C4:0ACP) + NAD+ in the cytosol. enoyl-[acyl-carrier-protein] reductase (NADH) (n-C4:0) (EC 1.3.1.9), encoded by ERR2221128.contigs.RAST.CDS.2375.
- 12-methyl-trans-tridec-2-enoyl-ACP + H+ + NADH => 12-methyl-tridecanoyl-ACP + NAD+ in the cytosol. 12-methyl-trans-tridec-2-enoyl-ACPNAD+ oxidoreductase (A-specific) (EC 1.3.1.9), encoded by ERR2221128.contigs.RAST.CDS.2375.
- 14-methyl-trans-pentadec-2-enoyl-ACP + H+ + NADH => 14-methyl-pentadecanoyl-ACP + NAD+ in the cytosol. 14-methyl-trans-pentadec-2-enoyl-ACPNAD+ oxidoreductase (A-specific) (EC 1.3.1.9), encoded by ERR2221128.contigs.RAST.CDS.2375.
- 4-methyl-trans-pent-2-enoyl-ACP + H+ + NADH => 4-methyl-pentanoyl-ACP + NAD+ in the cytosol. 4-methyl-trans-pent-2-enoyl-ACPNAD+ oxidoreductase (A-specific) (EC 1.3.1.9), encoded by ERR2221128.contigs.RAST.CDS.2375.
- 6-methyl-trans-hept-2-enoyl-ACP + H+ + NADH => 6-methyl-heptanoyl-ACP + NAD+ in the cytosol. 6-methyl-trans-hept-2-enoyl-ACPNAD+ oxidoreductase (A-specific) (EC 1.3.1.9), encoded by ERR2221128.contigs.RAST.CDS.2375.
- 8-methyl-trans-non-2-enoyl-ACP + H+ + NADH => 8-methyl-nonanoyl-ACP + NAD+ in the cytosol. 8-methyl-trans-non-2-enoyl-ACPNAD+ oxidoreductase (A-specific) (EC 1.3.1.9), encoded by ERR2221128.contigs.RAST.CDS.2375.
- 2-Methylprop-2-enoyl-CoA + H2O => (S)-3-Hydroxyisobutyryl-CoA in the cytosol. 3-hydroxyacyl-CoA dehydratase (3-hydroxyisobutyryl-CoA) (EC 4.2.1.17), encoded by ERR2221128.contigs.RAST.CDS.1180 or ERR2221128.contigs.RAST.CDS.2872.
- (R)-3-hydroxybutanoyl-CoA(4-) <=> crotonoyl-CoA(4-) + H2O in the cytosol. 3-hydroxyacyl-CoA ((R)-3-hydroxybutanoyl-CoA) (EC 4.2.1.55), encoded by ERR2221128.contigs.RAST.CDS.4601.
- (S)-3-hydroxybutanoyl-CoA(4-) <=> crotonoyl-CoA(4-) + H2O in the cytosol. 3-hydroxyacyl-CoA dehydratase (3-hydroxybutanoyl-CoA) (EC 4.2.1.17), encoded by ERR2221128.contigs.RAST.CDS.2872 or ERR2221128.contigs.RAST.CDS.1180.
- 2-methylcrotonoyl-CoA(4-) + H2O <=> (2S,3S)-3-hydroxy-2-methylbutanoyl-CoA(4-) in the cytosol. 2-Methylprop-2-enoyl-CoA (2-Methylbut-2-enoyl-CoA) (EC 4.2.1.17), encoded by ERR2221128.contigs.RAST.CDS.2872 or ERR2221128.contigs.RAST.CDS.1180.
- (2S,3S)-3-hydroxy-2-methylbutanoyl-CoA(4-) + NAD+ <=> 2-methylacetoacetyl-CoA(4-) + H+ + NADH in the cytosol. 3-hydroxyacyl-CoA dehydrogenase (2-Methylacetoacetyl-CoA) (EC 1.1.1.35), encoded by (ERR2221128.contigs.RAST.CDS.2872 or ERR2221128.contigs.RAST.CDS.1180) and unknown gene.
- ATP + CoA + tetradecanoate (n-C14:0) => AMP + Diphosphate + Tetradecanoyl-CoA (n-C14:0CoA) in the cytosol. Fatty-Acid- Coenzyme A Ligase (Tetradecanoate) (EC 6.2.1.3), encoded by ERR2221128.contigs.RAST.CDS.3891.
- ATP + CoA + Hexadecanoate (n-C16:0) => AMP + Palmitoyl-CoA (n-C16:0CoA) + Diphosphate in the cytosol. C160 Fatty Acid Activation (EC 6.2.1.3), encoded by ERR2221128.contigs.RAST.CDS.3891.
- ATP + CoA + Hexadecenoate (n-C16:1) <=> AMP + Hexadecenoyl-CoA (n-C16:1CoA) + Diphosphate in the cytosol. Fatty-Acid- Coenzyme A Ligase (Hexadecenoate), encoded by ERR2221128.contigs.RAST.CDS.3891.
- ATP + CoA + octadecanoate (n-C18:0) => AMP + Diphosphate + Stearoyl-CoA (n-C18:0CoA) in the cytosol. C180 Fatty Acid Activation (EC 6.2.1.3), encoded by ERR2221128.contigs.RAST.CDS.3891.
- ATP + CoA + octadecenoate (n-C18:1) => AMP + Octadecenoyl-CoA (n-C18:1CoA) + Diphosphate in the cytosol. C181 Fatty Acid Activation (EC 6.2.1.3), encoded by ERR2221128.contigs.RAST.CDS.3891.
- ATP + CoA + Fatty acid (Anteiso-C15:0) <=> fa4coa,Anteiso-C15:0 CoA Anteisopentadecanoyl-CoA + AMP + Diphosphate in the cytosol. fatty-acid--CoA ligase (ANTEISO15) (EC 6.2.1.3), encoded by ERR2221128.contigs.RAST.CDS.3891.
- ATP + CoA + Fatty acid (Anteiso-C17:0) <=> fa12coa,Anteiso-C17:0 CoA Anteisoheptadecanoyl-CoA + AMP + Diphosphate in the cytosol. fatty-acid--CoA ligase (ANTEISO17) (EC 6.2.1.3), encoded by ERR2221128.contigs.RAST.CDS.3891.
- ATP + CoA + Fatty acid (Iso-C14:0) <=> AMP + fa1coa,Iso-C14:0 CoA Isotetradecanoyl-CoA + Diphosphate in the cytosol. fatty-acid--CoA ligase (ISO14) (EC 6.2.1.3), encoded by ERR2221128.contigs.RAST.CDS.3891.
- ATP + CoA + Fatty acid (Iso-C15:0) <=> AMP + fa3coa,Iso-C15:0 CoA Isopentadecanoyl-CoA + Diphosphate in the cytosol. fatty-acid--CoA ligase (ISO15) (EC 6.2.1.3), encoded by ERR2221128.contigs.RAST.CDS.3891.
- ATP + CoA + Fatty acid (iso-C16:0) <=> AMP + fa6coa,Iso-C16:0 CoA Isohexadecanoyl-CoA + Diphosphate in the cytosol. fatty-acid--CoA ligase (ISO16) (EC 6.2.1.3), encoded by ERR2221128.contigs.RAST.CDS.3891.
- ATP + CoA + Fatty acid (Iso-C17:0) <=> AMP + fa11coa, Iso-C17:0 CoA Isoheptadecanoyl-CoA + Diphosphate in the cytosol. fatty-acid--CoA ligase (ISO17) (EC 6.2.1.3), encoded by ERR2221128.contigs.RAST.CDS.3891.
- Acetoacetyl-CoA + H+ + NADH <=> (S)-3-hydroxybutanoyl-CoA(4-) + NAD+ in the cytosol. 3-hydroxyacyl-CoA dehydrogenase (acetoacetyl-CoA) (EC 1.1.1.35), encoded by (ERR2221128.contigs.RAST.CDS.1180 or ERR2221128.contigs.RAST.CDS.2872) and unknown gene.
- 3-Oxohexanoyl-CoA + H+ + NADH <=> (S)-3-Hydroxyhexanoyl-CoA + NAD+ in the cytosol. 3-hydroxyacyl-CoA dehydrogenase (3-oxohexanoyl-CoA) (EC 1.1.1.35), encoded by (ERR2221128.contigs.RAST.CDS.2872 or ERR2221128.contigs.RAST.CDS.1180) and unknown gene.
- 3-Oxooctanoyl-CoA + H+ + NADH <=> (S)-3-Hydroxyoctanoyl-CoA + NAD+ in the cytosol. 3-hydroxyacyl-CoA dehydrogenase (3-oxooctanoyl-CoA) (EC 1.1.1.35), encoded by (ERR2221128.contigs.RAST.CDS.2872 or ERR2221128.contigs.RAST.CDS.1180) and unknown gene.
- (S)-3-Hydroxyoctanoyl-CoA <=> H2O + trans-Oct-2-enoyl-CoA in the cytosol. 3-hydroxyacyl-CoA dehydratase (3-hydroxyoctanoyl-CoA) (EC 4.2.1.17), encoded by ERR2221128.contigs.RAST.CDS.2872 or ERR2221128.contigs.RAST.CDS.1180.
- 3-Oxodecanoyl-CoA + H+ + NADH <=> (S)-3-Hydroxydecanoyl-CoA + NAD+ in the cytosol. 3-hydroxyacyl-CoA dehydrogenase (3-oxodecanoyl-CoA) (EC 1.1.1.35), encoded by (ERR2221128.contigs.RAST.CDS.2872 or ERR2221128.contigs.RAST.CDS.1180) and unknown gene.
- (S)-3-Hydroxydecanoyl-CoA <=> trans-Dec-2-enoyl-CoA + H2O in the cytosol. 3-hydroxyacyl-CoA dehydratase (3-hydroxydecanoyl-CoA) (EC 4.2.1.17), encoded by ERR2221128.contigs.RAST.CDS.2872 or ERR2221128.contigs.RAST.CDS.1180.
- 3-Oxododecanoyl-CoA + H+ + NADH <=> (S)-3-Hydroxydodecanoyl-CoA + NAD+ in the cytosol. 3-hydroxyacyl-CoA dehydrogenase (3-oxododecanoyl-CoA) (EC 1.1.1.35), encoded by (ERR2221128.contigs.RAST.CDS.2872 or ERR2221128.contigs.RAST.CDS.1180) and unknown gene.
- (S)-3-Hydroxydodecanoyl-CoA <=> trans-Dodec-2-enoyl-CoA + H2O in the cytosol. 3-hydroxyacyl-CoA dehydratase (3-hydroxydodecanoyl-CoA) (EC 4.2.1.17), encoded by ERR2221128.contigs.RAST.CDS.2872 or ERR2221128.contigs.RAST.CDS.1180.
- 3-Oxotetradecanoyl-CoA + H+ + NADH <=> (S)-3-Hydroxytetradecanoyl-CoA + NAD+ in the cytosol. 3-hydroxyacyl-CoA dehydrogenase (3-oxotetradecanoyl-CoA) (EC 1.1.1.35), encoded by (ERR2221128.contigs.RAST.CDS.1180 or ERR2221128.contigs.RAST.CDS.2872) and unknown gene.
- (S)-3-Hydroxytetradecanoyl-CoA <=> H2O + trans-Tetradec-2-enoyl-CoA in the cytosol. 3-hydroxyacyl-CoA dehydratase (3-hydroxytetradecanoyl-CoA) (EC 4.2.1.17), encoded by ERR2221128.contigs.RAST.CDS.2872 or ERR2221128.contigs.RAST.CDS.1180.
- 3-oxopalmitoyl-CoA(4-) + H+ + NADH <=> (S)-3-Hydroxyhexadecanoyl-CoA + NAD+ in the cytosol. 3-hydroxyacyl-CoA dehydrogenase (3-oxohexadecanoyl-CoA) (EC 1.1.1.35), encoded by unknown gene and (ERR2221128.contigs.RAST.CDS.2872 or ERR2221128.contigs.RAST.CDS.1180).
- (S)-3-Hydroxyhexadecanoyl-CoA <=> H2O + trans-Hexadec-2-enoyl-CoA in the cytosol. 3-hydroxyacyl-CoA dehydratase (3-hydroxyhexadecanoyl-CoA) (EC 4.2.1.17), encoded by ERR2221128.contigs.RAST.CDS.2872 or ERR2221128.contigs.RAST.CDS.1180.
- (3S)-3-Hydroxyadipyl-CoA + NAD+ => H+ + NADH + 3-Oxoadipyl-CoA in the cytosol. 3-hydroxyadipyl-CoA dehydrogenase (NADH) (EC 1.1.1.35), encoded by unknown gene and (ERR2221128.contigs.RAST.CDS.2872 or ERR2221128.contigs.RAST.CDS.1180).

Genes: ERR2221128.contigs.RAST.CDS.4603, ERR2221128.contigs.RAST.CDS.2118, ERR2221128.contigs.RAST.CDS.2120, ERR2221128.contigs.RAST.CDS.2116, ERR2221128.contigs.RAST.CDS.2855, ERR2221128.contigs.RAST.CDS.2375, ERR2221128.contigs.RAST.CDS.2872, ERR2221128.contigs.RAST.CDS.1180, ERR2221128.contigs.RAST.CDS.4601, ERR2221128.contigs.RAST.CDS.3891

Subsystem: Fatty acid synthesis